# D-Amino acid metabolism - Streptomyces galilaeus
KEGG pathway sgal00470
Organism: Streptomyces galilaeus (Prokaryotes > Bacteria > Actinomycetota > Streptomyces)
The steps and any description are KEGG's general ones. This genome's genes are matched to them by orthology.
Class: Metabolism > Metabolism of other amino acids

Reactions:
- cis-4-Hydroxy-D-proline => 1-Pyrroline-4-hydroxy-2-carboxylate. cis-4-Hydroxy-D-proline + Acceptor <=> 1-Pyrroline-4-hydroxy-2-carboxylate + Reduced acceptor (R11428, EC 1.5.99.-). Catalysed by D-hydroxyproline dehydrogenase subunit beta: CP966_30320; D-hydroxyproline dehydrogenase subunit alpha: CP966_30310.
- 1-Pyrroline-4-hydroxy-2-carboxylate => 2,5-Dioxopentanoate. 1-Pyrroline-4-hydroxy-2-carboxylate + H2O <=> 2,5-Dioxopentanoate + Ammonia (R02280, EC 3.5.4.22). Catalysed by 1-pyrroline-4-hydroxy-2-carboxylate deaminase: CP966_30305.
- D-Arginine => D-Ornithine. D-Arginine + H2O <=> D-Ornithine + Urea (R02458, EC 3.5.3.10). Catalysed by guanidinobutyrase / D-arginase: speB (CP966_13215).
- L-Alanine <=> D-Alanine (R00401, EC 5.1.1.1). Catalysed by alanine racemase: alr (CP966_22105).
- D-Alanine => D-Alanyl-D-alanine. ATP + 2 D-Alanine <=> ADP + Orthophosphate + D-Alanyl-D-alanine (R01150, EC 6.3.2.4). Catalysed by D-alanine-D-alanine ligase: CP966_25945.
- D-Glutamine => D-Glutamate. D-Glutamine + H2O <=> D-Glutamate + Ammonia (R01579, EC 3.5.1.2). Catalysed by glutaminase: CP966_01935; phosphoribosylformylglycinamidine synthase subunit PurQ / glutaminase: purQ (CP966_17425).
- D-Glutamate => UDP-N-acetylmuramoyl-L-alanyl-D-glutamate. ATP + UDP-N-acetylmuramoyl-L-alanine + D-Glutamate <=> ADP + Orthophosphate + UDP-N-acetylmuramoyl-L-alanyl-D-glutamate (R02783, EC 6.3.2.9). Catalysed by UDP-N-acetylmuramoylalanine--D-glutamate ligase: CP966_09265.
- N-Acetyl-D-glutamate <=> N-Acetyl-L-glutamate (R13097, EC 5.1.1.25). Catalysed by L-Ala-D/L-Glu epimerase / N-acetyl-D-glutamate racemase: CP966_04200.
- L-Glutamate <=> D-Glutamate (R00260, EC 5.1.1.3). Catalysed by glutamate racemase: CP966_03000.
- L-Proline <=> D-Proline (R01255, EC 5.1.1.4). Catalysed by proline racemase: CP966_30300.
- LL-2,6-Diaminoheptanedioate <=> meso-2,6-Diaminoheptanedioate (R02735, EC 5.1.1.7). Catalysed by diaminopimelate epimerase: CP966_27110.
- meso-2,6-Diaminoheptanedioate => L-Lysine. meso-2,6-Diaminoheptanedioate <=> L-Lysine + CO2 (R00451, EC 4.1.1.20). Catalysed by diaminopimelate decarboxylase: CP966_19305, lysA (CP966_24820).
